Organism: Komagataeibacter diospyri. Proteins placed by automatic annotation (unreviewed entries).

Sub-pathway: GMP from XMP (L-Gln route)
Step 1 of 1: GMP synthase (glutamine-hydrolyzing) (EC 6.3.5.2). Genes: guaA (MSKU9_1097, A0A4P5NYN5)
  XMP + L-glutamine + ATP + H2O = GMP + L-glutamate + AMP + diphosphate + 2 H(+) [RHEA:11680]

Pathway: GMP biosynthesis (purine metabolism) in Komagataeibacter diospyri.
